Lelliottia_amnigena_S37_bc37__testmultiplegenomes_RAST_fbamodel_SEED_model (TheMEMOLab/SalmonMicrobialGenomeAtlas_SMGA): Fructose and mannose metabolism
Organism: Lelliottia amnigena
13 reactions and 13 genes.
The model file names no subsystems; reactions are grouped by the subsystem or pathway that their identifiers have in BiGG, VMH, KEGG or MetaCyc, so a group may be only a fragment of its pathway.

1. D-Fructose 1-phosphate D-glyceraldehyde-3-phosphate-lyase, EC 4.1.2.13
   D-fructose-1-phosphate ⇌ Glycerone-phosphate + D-Glyceraldehyde  (cytosol_0)
   Genes: Lelliottia_amnigena_S37_bc37__testmultiplegenomes.RAST.CDS.5858

2. L-Rhamnulose-1-phosphate lactaldehyde-lyase, EC 4.1.2.19
   L-Rhamnulose 1-phosphate ⇌ Glycerone-phosphate + L-Lactaldehyde  (cytosol_0)
   Genes: Lelliottia_amnigena_S37_bc37__testmultiplegenomes.RAST.CDS.1804

3. Protein-N(pai)-phosphohistidine:sugar N(pai)-phosphotransferase, EC 2.7.1.69
   L-Sorbose + Protein N-pros-phosphohistidine ⇌ L-Sorbose 1P + Protein histidine  (cytosol_0)
   Genes: Lelliottia_amnigena_S37_bc37__testmultiplegenomes.RAST.CDS.4320

4. ATP:D-fructose-1-phosphate 6-phosphotransferase, EC 2.7.1.56
   ATP + D-fructose-1-phosphate → ADP + H+ + D-fructose-1,6-bisphosphate  (cytosol_0)
   Genes: Lelliottia_amnigena_S37_bc37__testmultiplegenomes.RAST.CDS.4951 or Lelliottia_amnigena_S37_bc37__testmultiplegenomes.RAST.CDS.4950 or Lelliottia_amnigena_S37_bc37__testmultiplegenomes.RAST.CDS.4949

5. GDP-L-fucose:NADP+ 4-oxidoreductase (3,5-epimerizing), EC 1.1.1.271
   NADP + GDP-L-fucose ⇌ NADPH + H+ + GDP-4-dehydro-D-rhamnose  (cytosol_0)
   Genes: Lelliottia_amnigena_S37_bc37__testmultiplegenomes.RAST.CDS.4781

6. L-Rhamnose ketol-isomerase, EC 5.3.1.14
   L-Rhamnose ⇌ L-Rhamnulose  (cytosol_0)
   Genes: Lelliottia_amnigena_S37_bc37__testmultiplegenomes.RAST.CDS.1805

7. ATP:L-rhamnulose 1-phosphotransferase, EC 2.7.1.5
   ATP + L-Rhamnulose → ADP + H+ + L-Rhamnulose 1-phosphate  (cytosol_0)
   Genes: Lelliottia_amnigena_S37_bc37__testmultiplegenomes.RAST.CDS.1806

8. L-Rhamnose ketol-isomerase, EC 5.3.1.14
   beta-L-Rhamnose ⇌ L-Rhamnulose  (cytosol_0)
   Genes: Lelliottia_amnigena_S37_bc37__testmultiplegenomes.RAST.CDS.1805

9. L-Rhamnose ketol-isomerase, EC 5.3.1.14
   alpha-L-Rhamnose ⇌ L-Rhamnulose  (cytosol_0)
   Genes: Lelliottia_amnigena_S37_bc37__testmultiplegenomes.RAST.CDS.1805

10. D-Mannose 6-phosphate 1,6-phosphomutase, EC 5.4.2.8
   D-mannose-6-phosphate ⇌ D-Mannose1-phosphate  (cytosol_0)
   Genes: Lelliottia_amnigena_S37_bc37__testmultiplegenomes.RAST.CDS.4777

11. GDP mannose mannophosphohydrolase, EC 3.6.1.-, 3.6.1.21
   H2O + GDP-mannose ⇌ 2 H+ + GMP + D-Mannose1-phosphate  (cytosol_0)
   Genes: Lelliottia_amnigena_S37_bc37__testmultiplegenomes.RAST.CDS.5192

12. GDP:D-mannose-1-phosphate guanylyltransferase, EC 2.7.7.22
   GDP + D-Mannose1-phosphate → Phosphate + GDP-mannose  (cytosol_0)
   Genes: Lelliottia_amnigena_S37_bc37__testmultiplegenomes.RAST.CDS.4778

13. GDP mannose 4 6 hydro lyase GDP 4 dehydro 6 deoxy D mannose forming, EC 4.2.1.47
   GDP-mannose → H2O + GDP-4-dehydro-D-rhamnose  (cytosol_0)
   Genes: Lelliottia_amnigena_S37_bc37__testmultiplegenomes.RAST.CDS.4782

Genes: Lelliottia_amnigena_S37_bc37__testmultiplegenomes.RAST.CDS.5858, Lelliottia_amnigena_S37_bc37__testmultiplegenomes.RAST.CDS.4782, Lelliottia_amnigena_S37_bc37__testmultiplegenomes.RAST.CDS.4320, Lelliottia_amnigena_S37_bc37__testmultiplegenomes.RAST.CDS.4951, Lelliottia_amnigena_S37_bc37__testmultiplegenomes.RAST.CDS.4950, Lelliottia_amnigena_S37_bc37__testmultiplegenomes.RAST.CDS.4949, Lelliottia_amnigena_S37_bc37__testmultiplegenomes.RAST.CDS.1806, Lelliottia_amnigena_S37_bc37__testmultiplegenomes.RAST.CDS.5192, Lelliottia_amnigena_S37_bc37__testmultiplegenomes.RAST.CDS.4778, Lelliottia_amnigena_S37_bc37__testmultiplegenomes.RAST.CDS.4781, Lelliottia_amnigena_S37_bc37__testmultiplegenomes.RAST.CDS.1805, Lelliottia_amnigena_S37_bc37__testmultiplegenomes.RAST.CDS.1804, Lelliottia_amnigena_S37_bc37__testmultiplegenomes.RAST.CDS.4777